A KEGG organism pathway
Organism: Sediminibacillus dalangtanensis (Prokaryotes > Bacteria > Bacilli > Sediminibacillus)
The steps and any description are KEGG's general ones. This genome's genes are matched to them by orthology.

## Reactions
- D-Ribose 5-phosphate + D-Glyceraldehyde 3-phosphate + L-Glutamine => Pyridoxal phosphate. D-Ribose 5-phosphate + D-Glyceraldehyde 3-phosphate + L-Glutamine <=> Pyridoxal phosphate + L-Glutamate + 3 H2O + Orthophosphate (R10089, EC 4.3.3.6). Catalysed by pyridoxal 5'-phosphate synthase pdxS subunit: pdxS (ERJ70_19145); pyridoxal 5'-phosphate synthase pdxT subunit: pdxT (ERJ70_19150).
- O-Phospho-4-hydroxy-L-threonine => 4-Hydroxy-L-threonine. O-Phospho-4-hydroxy-L-threonine + H2O <=> 4-Hydroxy-L-threonine + Orthophosphate (R05086, EC 4.2.3.1). Catalysed by threonine synthase: ERJ70_13355.

This pathway is Vitamin B6 metabolism - Sediminibacillus dalangtanensis.
KEGG pathway sedd00750
Class: Metabolism > Metabolism of cofactors and vitamins

## Modules complete in this genome
- Pyridoxal phosphate biosynthesis, R5P + glyceraldehyde-3P + glutamine => pyridoxal-P (M00916)
